MapMan bin: Coenzyme metabolism > phylloquinone biosynthesis > 1,4-dihydroxy-2-naphtoate-phytyltransferase (MenA/ABC4)
Species: Chenopodium quinoa
Database: MapMan bin assignment (MapMan store resource 546)
Identifier: 7.14.7
Parent bin: Coenzyme metabolism > phylloquinone biosynthesis

Genes assigned to this bin (2):
- aur62010160-ra
- aur62013159-ra
